Upstream protein: Smad7
Organism: Mus musculus (translated from human by orthology)
Modification: phosphorylation
Evidence: text mining, prediction, high-throughput screens or automatic expansion of pathway diagrams; not curated as such by hand; the effect may be indirect
Protein name: SMAD family member 7

Proteins and sites reported downstream:
- Atm: Ser1987 [REACH, Sparser; PMID 23221633, 23643526]
- Tgfbr1: Ser165 [NCI-PID; PMID 16571110]; Ser172 [NCI-PID; PMID 16571110]; Thr176 [NCI-PID; PMID 16571110]